Fatty acid beta-oxidation in Leptothrix cholodnii SP-6

Class: Lipid metabolism. Proteins placed by automatic annotation (unreviewed entries).

Member: 3-hydroxyacyl-CoA dehydrogenase (EC 1.1.1.35). Genes: Lcho_4031 (B1XWT6), Lcho_0845 (B1Y1T7)
  a (3S)-3-hydroxyacyl-CoA + NAD(+) = a 3-oxoacyl-CoA + NADH + H(+) [RHEA:22432]
